Fatty acid biosynthesis in Anoxybacillus ayderensis

Class: Lipid metabolism. Proteins placed by automatic annotation (unreviewed entries).

Member: beta-ketoacyl-[acyl-carrier-protein] synthase III (EC 2.3.1.180); branched-chain beta-ketoacyl-[acyl-carrier-protein] synthase (EC 2.3.1.300). Genes: fabH (JV16_00921, A0A0D0H106)
  malonyl-[ACP] + acetyl-CoA + H(+) = 3-oxobutanoyl-[ACP] + CO2 + CoA [RHEA:12080]
  2-methylpropanoyl-CoA + malonyl-[ACP] + H(+) = 4-methyl-3-oxopentanoyl-[ACP] + CO2 + CoA [RHEA:42268]
  3-methylbutanoyl-CoA + malonyl-[ACP] + H(+) = 5-methyl-3-oxohexanoyl-[ACP] + CO2 + CoA [RHEA:42272]
  (2S)-2-methylbutanoyl-CoA + malonyl-[ACP] + H(+) = (4S)-4-methyl-3-oxohexanoyl-[ACP] + CO2 + CoA [RHEA:42276]
Member: 3-oxoacyl-[acyl-carrier-protein] reductase (EC 1.1.1.100). Genes: JV16_00192 (A0A0D0HTG5)
  a (3R)-hydroxyacyl-[ACP] + NADP(+) = a 3-oxoacyl-[ACP] + NADPH + H(+) [RHEA:17397]
Member: beta-ketoacyl-[acyl-carrier-protein] synthase I (EC 2.3.1.41); beta-ketoacyl-[acyl-carrier-protein] synthase II (EC 2.3.1.179). Genes: JV16_00920 (A0A0D0G8K4)
  a fatty acyl-[ACP] + malonyl-[ACP] + H(+) = a 3-oxoacyl-[ACP] + holo-[ACP] + CO2 [RHEA:22836]
  (9Z)-hexadecenoyl-[ACP] + malonyl-[ACP] + H(+) = 3-oxo-(11Z)-octadecenoyl-[ACP] + holo-[ACP] + CO2 [RHEA:55040]
Other members. Genes: JV16_00781 (A0A0D0HWY2), acpP (JV16_00193, A0A0D0HXS9)
